Pentose phosphate pathway in Brachyspira aalborgi PC3714II
Subsystem of AGORA2 Brachyspira aalborgi PC3714II, a genome-scale metabolic model of Brachyspira aalborgi PC3714II, version 2.01. It holds 15 reactions and 16 genes.

- ATP + 2-deoxy-D-ribose -> 2-deoxy-D-ribose 5-phosphate(2-) + ADP + H+ in the cytosol. Deoxyribokinase (EC 2.7.1.15), encoded by Brachyspira_aalborgi_PC3714II__.RAST.CDS.1190.
- 2-deoxy-D-ribose 5-phosphate(2-) <-> Acetaldehyde + Glyceraldehyde 3-phosphate in the cytosol. 2-Deoxy-D-ribose-5-phosphate acetaldehyde-lyase (EC 4.1.2.4), encoded by Brachyspira_aalborgi_PC3714II__.RAST.CDS.1105.
- 2-Dehydro-3-deoxy-D-gluconate 6-phosphate <-> Glyceraldehyde 3-phosphate + Pyruvate in the cytosol. 2-dehydro-3-deoxy-D-gluconate-6-phosphate (EC 4.1.2.14), encoded by Brachyspira_aalborgi_PC3714II__.RAST.CDS.13 and Brachyspira_aalborgi_PC3714II__.RAST.CDS.13.
- Glyceraldehyde 3-phosphate + Sedoheptulose 7-phosphate <-> D-Erythrose 4-phosphate + D-Fructose 6-phosphate in the cytosol. Transaldolase (EC 2.2.1.2), encoded by Brachyspira_aalborgi_PC3714II__.RAST.CDS.596.
- Sedoheptulose 1,7-bisphosphate <-> Dihydroxyacetone phosphate + D-Erythrose 4-phosphate in the cytosol. Sedoheptulose 1,7-bisphosphate D-glyceraldehyde-3-phosphate-lyase (EC 4.1.2.13), encoded by Brachyspira_aalborgi_PC3714II__.RAST.CDS.195 or Brachyspira_aalborgi_PC3714II__.RAST.CDS.1882.
- D-Erythrose 4-phosphate + D-xylulose 5-phosphate(2-) <-> D-Fructose 6-phosphate + Glyceraldehyde 3-phosphate in the cytosol. Transketolase (EC 2.2.1.1), encoded by Brachyspira_aalborgi_PC3714II__.RAST.CDS.2499 or Brachyspira_aalborgi_PC3714II__.RAST.CDS.2500.
- alpha-D-Ribose 5-phosphate + D-xylulose 5-phosphate(2-) <-> Glyceraldehyde 3-phosphate + Sedoheptulose 7-phosphate in the cytosol. Transketolase (EC 2.2.1.1), encoded by Brachyspira_aalborgi_PC3714II__.RAST.CDS.2499 or Brachyspira_aalborgi_PC3714II__.RAST.CDS.2500.
- ATP + Sedoheptulose 7-phosphate -> ADP + H+ + Sedoheptulose 1,7-bisphosphate in the cytosol. ATPSedoheptulose 7-phosphate 1-phosphotransferase (EC 2.7.1.11), encoded by Brachyspira_aalborgi_PC3714II__.RAST.CDS.2507.
- 2-Deoxy-D-ribose 1-phosphate <-> 2-deoxy-D-ribose 5-phosphate(2-) in the cytosol. 2-Deoxy-D-Ribose 1-Phosphate 1, 5-Phosphomutase Ec:5.4.2.7, encoded by Brachyspira_aalborgi_PC3714II__.RAST.CDS.2289.
- alpha-D-Ribose 1-phosphate <-> alpha-D-Ribose 5-phosphate in the cytosol. Phosphopentomutase (EC 5.4.2.-, 5.4.2.2, 5.4.2.7), encoded by Brachyspira_aalborgi_PC3714II__.RAST.CDS.2289.
- ATP + alpha-D-Ribose 5-phosphate <-> AMP + H+ + 5-Phospho-alpha-D-ribose 1-diphosphate in the cytosol. Phosphoribosylpyrophosphate Synthetase (EC 2.7.6.1), encoded by Brachyspira_aalborgi_PC3714II__.RAST.CDS.2446.
- alpha-D-Ribose 5-phosphate <-> D-ribulose 5-phosphate(2-) in the cytosol. Ribose-5-Phosphate Isomerase (EC 5.3.1.6), encoded by Brachyspira_aalborgi_PC3714II__.RAST.CDS.897 or Brachyspira_aalborgi_PC3714II__.RAST.CDS.1219.
- D-ribulose 5-phosphate(2-) <-> D-xylulose 5-phosphate(2-) in the cytosol. Ribulose 5-Phosphate 3-Epimerase (EC 5.1.3.1), encoded by Brachyspira_aalborgi_PC3714II__.RAST.CDS.1803 or Brachyspira_aalborgi_PC3714II__.RAST.CDS.692.
- ATP + D-ribose -> ADP + H+ + alpha-D-Ribose 5-phosphate in the cytosol. Ribokinase (EC 2.7.1.15), encoded by Brachyspira_aalborgi_PC3714II__.RAST.CDS.1190.
- ATP + D-ribulose -> ADP + H+ + D-ribulose 5-phosphate(2-) in the cytosol. D-Ribulokinase (EC 2.7.1.47), encoded by Brachyspira_aalborgi_PC3714II__.RAST.CDS.1872.

Genes: Brachyspira_aalborgi_PC3714II__.RAST.CDS.1190, Brachyspira_aalborgi_PC3714II__.RAST.CDS.1105, Brachyspira_aalborgi_PC3714II__.RAST.CDS.13, Brachyspira_aalborgi_PC3714II__.RAST.CDS.195, Brachyspira_aalborgi_PC3714II__.RAST.CDS.1882, Brachyspira_aalborgi_PC3714II__.RAST.CDS.2507, Brachyspira_aalborgi_PC3714II__.RAST.CDS.2289, Brachyspira_aalborgi_PC3714II__.RAST.CDS.2446, Brachyspira_aalborgi_PC3714II__.RAST.CDS.1872, Brachyspira_aalborgi_PC3714II__.RAST.CDS.1803, Brachyspira_aalborgi_PC3714II__.RAST.CDS.692, Brachyspira_aalborgi_PC3714II__.RAST.CDS.897, Brachyspira_aalborgi_PC3714II__.RAST.CDS.1219, Brachyspira_aalborgi_PC3714II__.RAST.CDS.596, Brachyspira_aalborgi_PC3714II__.RAST.CDS.2499, Brachyspira_aalborgi_PC3714II__.RAST.CDS.2500